One subsystem of Hypericibacter-adhaerens (paromita98/RECONSTRUCTION-OF-GENOME-SCALE-METABOLIC-MODEL), a genome-scale metabolic model of Hypericibacter adhaerens: 3 reactions and 3 genes.

1. Succinyl-CoA:oxalate CoA-transferase, EC 2.8.3.2
   H+ + Oxalate + Succinyl-CoA <-> Succinate + Oxalyl-CoA  (cytosol)
   Genes: NZ_CP042582_1_3432976_3434091 or NZ_CP042582_1_619979_621190 or NZ_CP042582_1_952500_953609

2. oxalyl-CoA carboxy-lyase (formyl-CoA-forming), EC 4.1.1.8
   H+ + Oxalyl-CoA -> CO2 + Formyl-CoA  (cytosol)

3. formyl-CoA:oxalate CoA-transferase, EC 2.8.3.16
   Oxalate + Formyl-CoA <-> Formate + Oxalyl-CoA  (cytosol)

Genes: NZ_CP042582_1_3432976_3434091, NZ_CP042582_1_619979_621190, NZ_CP042582_1_952500_953609

Subsystem: oxalate degradation II